Organism: Budvicia aquatica. Proteins placed by automatic annotation (unreviewed entries).

Sub-pathway: dimethylallyl diphosphate from (2E)-4-hydroxy-3-methylbutenyl diphosphate
Step 1 of 1: 4-hydroxy-3-methylbut-2-enyl diphosphate reductase (EC 1.17.7.4). Genes: ispH (CRN84_09410, A0A2C6BZI3)
  dimethylallyl diphosphate + 2 oxidized [2Fe-2S]-[ferredoxin] + H2O = (2E)-4-hydroxy-3-methylbut-2-enyl diphosphate + 2 reduced [2Fe-2S]-[ferredoxin] + 2 H(+) [RHEA:24825]
  isopentenyl diphosphate + 2 oxidized [2Fe-2S]-[ferredoxin] + H2O = (2E)-4-hydroxy-3-methylbut-2-enyl diphosphate + 2 reduced [2Fe-2S]-[ferredoxin] + 2 H(+) [RHEA:24488]

Sub-pathway: dimethylallyl diphosphate from isopentenyl diphosphate
Step 1 of 1: isopentenyl-diphosphate Delta-isomerase (EC 5.3.3.2). Genes: idi (CRN84_05310, A0A2C6DUU0)
  isopentenyl diphosphate = dimethylallyl diphosphate [RHEA:23284]

Pathway: dimethylallyl diphosphate biosynthesis (isoprenoid biosynthesis) in Budvicia aquatica.
